Pathway: Bacterial secretion system - Thioploca ingrica
KEGG pathway tig03070
Organism: Thioploca ingrica (Prokaryotes > Bacteria > other Gammaproteobacteria > Thioploca)
Genes are placed on KEGG's reference pathway by orthology. The organism may not use every step.
Class: Environmental Information Processing > Membrane transport

Genes
  THII_2173: type I secretion outer membrane protein, TolC [K12340]
  THII_2779: hypothetical protein [K12340]
  THII_0589: general secretion pathway protein D [K02453]
  THII_0854: general secretion pathway protein D [K02453]
  THII_2261: general secretion pathway protein D [K02453]
  THII_0590: general secretion pathway protein C [K02452]
  THII_1721: type II secretion system protein [K02455]
  THII_2262: type II secretory pathway, component PulF [K02455]
  THII_3300: general secretion pathway protein F [K02455]
  THII_3395: type II secretion system protein [K02455]
  THII_0856: general secretion pathway protein G [K02456]
  THII_2700: bacterial type II secretion system protein [K02456]
  THII_2843: general secretion pathway protein G [K02456]
  THII_3849: type II secretion system protein [K02456]
  THII_0857: general secretion pathway protein H [K02457]
  THII_3398: general secretion pathway protein H [K02457]
  THII_0858: prepilin-type N-terminal cleavage/methylation domain-containing protein [K02458]
  THII_1045: type II secretion system protein [K02458]
  THII_2481: general secretion pathway protein I [K02458]
  THII_0859: secreted protein [K02459]
  THII_1044: hypothetical protein [K02459]
  THII_1471: general secretion pathway protein J [K02459]
  THII_0255: type II secretory pathway, component PulK [K02460]
  THII_2716: general secretion pathway protein L [K02461]
  THII_3894: type II secretory pathway, component PulM [K02462]
  THII_2263: type II secretion system protein E [K02454; EC 7.4.2.8]
  THII_2520: type II secretion system protein E [K02454; EC 7.4.2.8]
  THII_2977: bacterial type II secretion system protein E [K02454; EC 7.4.2.8]
  THII_1209: preprotein translocase subunit SecD [K03072]
  THII_1208: protein-export membrane protein SecF [K03074]
  THII_2725: preprotein translocase subunit SecE [K03073]
  THII_3401: preprotein translocase subunit SecG [K03075]
  THII_0292: preprotein translocase subunit SecY [K03076]
  THII_1210: preprotein translocase [K03210]
  THII_0727: 60Kd inner membrane protein [K03217]
  THII_1380: preprotein translocase subunit SecA [K03070; EC 7.4.2.8]
  THII_0780: signal recognition particle-docking protein FtsY [K03110]
  THII_2597: protein export chaperone SecB [K03071]
  THII_3074: signal recognition particle protein Srp54 [K03106; EC 3.6.5.4]
  THII_1339: twin arginine translocase protein TatA [K03116]
  THII_1340: twin arginine translocase protein TatB [K03117]
  THII_1341: twin arginine targeting protein translocase subunit TatC [K03118]
  THII_0999: hypothetical protein [K11904]
  THII_3289: hypothetical protein [K11904]
  THII_3603: hypothetical protein [K11904]
  THII_1012: hemolysin-coregulated protein [K11903]
  THII_1009: hypothetical protein [K11891]
  THII_1005: hypothetical protein [K11892]
  THII_1016: type VI secretion ATPase [K11907]
